Pathway: Glycine, serine and threonine metabolism - Priestia aryabhattai
KEGG pathway parh00260
Organism: Priestia aryabhattai (Prokaryotes > Bacteria > Bacilli > Priestia)
The steps and any description are KEGG's general ones. This genome's genes are matched to them by orthology.
Only part of this genome's gene assignments is listed here.
Class: Metabolism > Amino acid metabolism

Serine is derived from 3-phospho-D-glycerate, an intermediate of glycolysis, and glycine is derived from serine. Threonine is an essential amino acid, which animals cannot synthesize. In bacteria and plants, threonine is derived from aspartate.

Betaine degradation, bacteria, betaine => pyruvate (module M00975, complete in this genome)
(1) Betaine => N,N-Dimethylglycine. Betaine + NADH + H+ + Oxygen <=> N,N-Dimethylglycine + NAD+ + Formaldehyde + H2O (R13016, EC 1.14.13.251). Catalysed by glycine betaine monooxygenase A: gbcA (I5S86_27290); glycine betaine monooxygenase B: gbcB (I5S86_27280).
(2) N,N-Dimethylglycine => Sarcosine. N,N-Dimethylglycine + 2 Oxidized ferredoxin + H2O <=> Sarcosine + Formaldehyde + 2 Reduced ferredoxin + 2 H+ (R13028, EC 1.5.7.3). Catalysed by N,N-dimethylglycine/sarcosine dehydrogenase: dgcA (I5S86_27315); N,N-dimethylglycine/sarcosine dehydrogenase ferredoxin subunit: dgcB (I5S86_27310).
(3) Sarcosine => Glycine. Sarcosine + H2O + Oxygen <=> Glycine + Formaldehyde + Hydrogen peroxide (R00610, EC 1.5.3.1). Catalysed by sarcosine oxidase: solA (I5S86_11235); sarcosine oxidase, subunit alpha: I5S86_14510; sarcosine oxidase, subunit beta: I5S86_27245; sarcosine oxidase, subunit delta: I5S86_14515; sarcosine oxidase, subunit gamma: I5S86_14505, soxG (I5S86_27230). Alternatively: Sarcosine + Tetrahydrofolate + Oxygen <=> Glycine + 5,10-Methylenetetrahydrofolate + Hydrogen peroxide (R12967, EC 1.5.3.24). Catalysed by sarcosine oxidase, subunit alpha: I5S86_14510; sarcosine oxidase, subunit beta: I5S86_27245; sarcosine oxidase, subunit delta: I5S86_14515; sarcosine oxidase, subunit gamma: I5S86_14505, soxG. Alternatively: Sarcosine + 2 Oxidized ferredoxin + H2O <=> Glycine + Formaldehyde + 2 Reduced ferredoxin + 2 H+ (R13029, EC 1.5.7.3). Catalysed by N,N-dimethylglycine/sarcosine dehydrogenase: dgcA; N,N-dimethylglycine/sarcosine dehydrogenase ferredoxin subunit: dgcB.
(4) Glycine <=> L-Serine. 5,10-Methylenetetrahydrofolate + Glycine + H2O <=> Tetrahydrofolate + L-Serine (R00945, EC 2.1.2.1). Catalysed by glycine hydroxymethyltransferase: I5S86_25245.
(5) L-Serine => Pyruvate. L-Serine <=> Pyruvate + Ammonia (R00220, EC 4.3.1.17, 4.3.1.19). Catalysed by L-serine dehydratase: I5S86_27385; threonine dehydratase: ilvA (I5S86_02470), I5S86_22020, eutB (I5S86_22760).

Serine biosynthesis, glycerate-3P => serine (module M00020, complete in this genome)
(1) 3-Phospho-D-glycerate <=> 3-Phosphonooxypyruvate. 3-Phospho-D-glycerate + NAD+ <=> 3-Phosphonooxypyruvate + NADH + H+ (R01513, EC 1.1.1.95). Catalysed by D-3-phosphoglycerate dehydrogenase / 2-oxoglutarate reductase: serA (I5S86_02440).
(2) 3-Phosphonooxypyruvate <=> O-Phospho-L-serine. O-Phospho-L-serine + 2-Oxoglutarate <=> 3-Phosphonooxypyruvate + L-Glutamate (R04173, EC 2.6.1.52). Catalysed by phosphoserine aminotransferase: serC (I5S86_07700).
(3) O-Phospho-L-serine => L-Serine. O-Phospho-L-serine + H2O <=> L-Serine + Orthophosphate (R00582, EC 3.1.3.3). Catalysed by phosphoserine phosphatase: serB (I5S86_26210).

Ectoine degradation, ectoine => aspartate (module M00919, complete in this genome)
(1) Ectoine => N(alpha)-Acetyl-L-2,4-diaminobutyrate. Ectoine + H2O <=> N(alpha)-Acetyl-L-2,4-diaminobutyrate (R09800, EC 3.5.4.44). Catalysed by ectoine hydrolase: doeA (I5S86_22750).
(2) N(alpha)-Acetyl-L-2,4-diaminobutyrate => L-2,4-Diaminobutanoate. N(alpha)-Acetyl-L-2,4-diaminobutyrate + H2O <=> L-2,4-Diaminobutanoate + Acetate (R09801, EC 3.5.1.125). Catalysed by N2-acetyl-L-2,4-diaminobutanoate deacetylase: doeB (I5S86_22795).
(3) L-2,4-Diaminobutanoate => L-Aspartate 4-semialdehyde. Reaction R06977.
(4) L-Aspartate 4-semialdehyde => L-Aspartate. Reaction R09805.

Threonine biosynthesis, aspartate => homoserine => threonine (module M00018, partly present)
(1) L-Aspartate => 4-Phospho-L-aspartate. Reaction R00480.
(2) 4-Phospho-L-aspartate => L-Aspartate 4-semialdehyde. L-Aspartate 4-semialdehyde + Orthophosphate + NADP+ <=> 4-Phospho-L-aspartate + NADPH + H+ (R02291, EC 1.2.1.11). Catalysed by aspartate-semialdehyde dehydrogenase: asd (I5S86_08645).
(3) L-Aspartate 4-semialdehyde <=> L-Homoserine. L-Homoserine + NAD+ <=> L-Aspartate 4-semialdehyde + NADH + H+ (R01773, EC 1.1.1.3). Catalysed by homoserine dehydrogenase: I5S86_23410. Alternatively: L-Homoserine + NADP+ <=> L-Aspartate 4-semialdehyde + NADPH + H+ (R01775, EC 1.1.1.3). Catalysed by homoserine dehydrogenase: I5S86_23410.
(4) L-Homoserine => O-Phospho-L-homoserine. ATP + L-Homoserine <=> ADP + O-Phospho-L-homoserine (R01771, EC 2.7.1.39). Catalysed by homoserine kinase type II: I5S86_00285.
(5) O-Phospho-L-homoserine => L-Threonine. Reaction R01466.

Glycine cleavage system (module M00621, partly present)
(1) Glycine + Lipoylprotein => [Protein]-S8-aminomethyldihydrolipoyllysine + CO2. Reaction R03425.
(2) [Protein]-S8-aminomethyldihydrolipoyllysine + Tetrahydrofolate <=> Dihydrolipoylprotein + 5,10-Methylenetetrahydrofolate + Ammonia (R04125, EC 2.1.2.10). Catalysed by glycine cleavage system T protein (aminomethyltransferase): gcvT (I5S86_23860), gcvT (I5S86_27860).
(3) Dihydrolipoylprotein => Lipoylprotein. Dihydrolipoylprotein + NAD+ <=> Lipoylprotein + NADH + H+ (R03815, EC 1.8.1.4). Catalysed by dihydrolipoyl dehydrogenase: lpdA (I5S86_00470), lpdA (I5S86_20385), lpdA (I5S86_21445).
(4) From the substrate of step 2: Glycine + Tetrahydrofolate => Ammonia + 5,10-Methylenetetrahydrofolate. Glycine + Tetrahydrofolate + NAD+ <=> 5,10-Methylenetetrahydrofolate + Ammonia + CO2 + NADH + H+ (R01221, EC 1.4.1.27). Catalysed by dihydrolipoyl dehydrogenase: lpdA; glycine cleavage system T protein (aminomethyltransferase): gcvT; glycine cleavage system H protein: gcvH (I5S86_23845), gcvH (I5S86_27855).

Further reactions
  L-Cystathionine <=> L-Cysteine. L-Cystathionine + H2O <=> L-Cysteine + Ammonia + 2-Oxobutanoate (R01001, EC 4.4.1.1). Catalysed by cystathionine gamma-lyase: I5S86_22230.
  5-Hydroxyectoine <=> (2S,3S)-2-Acetamido-3-hydroxy-4-aminobutyrate. 5-Hydroxyectoine + H2O <=> (2S,3S)-2-Acetamido-3-hydroxy-4-aminobutyrate (R13638, EC 3.5.4.44). Catalysed by ectoine hydrolase: doeA.
  (2S,3S)-2-Acetamido-3-hydroxy-4-aminobutyrate => 4-Amino-L-allothreonine. (2S,3S)-2-Acetamido-3-hydroxy-4-aminobutyrate + H2O <=> 4-Amino-L-allothreonine + Acetate (R13639, EC 3.5.1.125). Catalysed by N2-acetyl-L-2,4-diaminobutanoate deacetylase: doeB.
  Aminoacetone => Methylglyoxal. Aminoacetone + H2O + Oxygen <=> Methylglyoxal + Ammonia + Hydrogen peroxide (R02529, EC 1.4.3.4). Catalysed by monoamine oxidase: I5S86_03300.
  Creatine => Sarcosine. Creatine + H2O <=> Sarcosine + Urea (R01566, EC 3.5.3.3). Catalysed by creatinase: I5S86_12640.
  L-Threonine => 2-Oxobutanoate. L-Threonine <=> 2-Oxobutanoate + Ammonia (R00996, EC 4.3.1.19). Catalysed by threonine dehydratase: ilvA, I5S86_22020, eutB.
  L-Serine => Phosphatidylserine. CDP-diacylglycerol + L-Serine <=> CMP + Phosphatidylserine (R01800, EC 2.7.8.8). Catalysed by CDP-diacylglycerol---serine O-phosphatidyltransferase: pssA (I5S86_12655); CDP-diacylglycerol---serine O-phosphatidyltransferase: pssA (I5S86_04715).
  L-Serine => L-Tryptophan. L-Serine + Indoleglycerol phosphate <=> L-Tryptophan + D-Glyceraldehyde 3-phosphate + H2O (R02722, EC 4.2.1.20). Catalysed by tryptophan synthase beta chain: trpB (I5S86_01205).
  D-Glycerate <=> Hydroxypyruvate. D-Glycerate + NAD+ <=> Hydroxypyruvate + NADH + H+ (R01388, EC 1.1.1.81). Catalysed by glyoxylate/hydroxypyruvate/2-ketogluconate reductase: I5S86_05355.
  D-Glycerate <=> Hydroxypyruvate. D-Glycerate + NADP+ <=> Hydroxypyruvate + NADPH + H+ (R01392, EC 1.1.1.79, 1.1.1.81). Catalysed by glyoxylate/hydroxypyruvate/2-ketogluconate reductase: I5S86_05355.

Modules complete in this genome
  Serine biosynthesis, glycerate-3P => serine (M00020)
  Betaine degradation, bacteria, betaine => pyruvate (M00975)
  Ectoine degradation, ectoine => aspartate (M00919)
